Pathway: Alanine, aspartate and glutamate metabolism - Rhizoctonia solani
KEGG pathway rsx00250
Organism: Rhizoctonia solani (Eukaryotes > Fungi > Basidiomycetes > Agaricomycetes)
Derived from the reference map by orthology, which does not show that the pathway is active here.
Only part of this genome's gene assignments is listed here.
Class: Metabolism > Amino acid metabolism

GABA (gamma-Aminobutyrate) shunt (module M00027, complete in this genome):
1. L-Glutamate => 4-Aminobutanoate. L-Glutamate <=> 4-Aminobutanoate + CO2 (R00261, EC 4.1.1.15). Catalysed by glutamate decarboxylase: RhiXN_08530.
2. 4-Aminobutanoate <=> Succinate semialdehyde. 4-Aminobutanoate + 2-Oxoglutarate <=> Succinate semialdehyde + L-Glutamate (R01648, EC 2.6.1.19). Catalysed by 4-aminobutyrate aminotransferase: RhiXN_06597.
3. Succinate semialdehyde => Succinate. Succinate semialdehyde + NAD+ + H2O <=> Succinate + NADH + H+ (R00713, EC 1.2.1.16). Catalysed by succinate-semialdehyde dehydrogenase / glutarate-semialdehyde dehydrogenase: RhiXN_04169. Alternatively: Succinate semialdehyde + NADP+ + H2O <=> Succinate + NADPH + H+ (R00714, EC 1.2.1.16, 1.2.1.79). Catalysed by succinate-semialdehyde dehydrogenase / glutarate-semialdehyde dehydrogenase: RhiXN_04169.

Further reactions:
L-Glutamate <=> Ammonia + 2-Oxoglutarate. L-Glutamate + NAD+ + H2O <=> 2-Oxoglutarate + Ammonia + NADH + H+ (R00243, EC 1.4.1.2). Catalysed by glutamate dehydrogenase: RhiXN_09053.
L-Glutamine + 2-Oxoglutarate => L-Glutamate. 2 L-Glutamate + NAD+ <=> L-Glutamine + 2-Oxoglutarate + NADH + H+ (R00093, EC 1.4.1.14). Catalysed by glutamate synthase (NADH): RhiXN_02756.
L-Glutamate <=> Ammonia + 2-Oxoglutarate. L-Glutamate + NADP+ + H2O <=> 2-Oxoglutarate + Ammonia + NADPH + H+ (R00248, EC 1.4.1.4). Catalysed by glutamate dehydrogenase (NADP+): RhiXN_10984.
L-Glutamate => L-Glutamine. ATP + L-Glutamate + Ammonia <=> ADP + Orthophosphate + L-Glutamine (R00253, EC 6.3.1.2). Catalysed by glutamine synthetase: RhiXN_02287, RhiXN_04524.
L-Glutamine => Ammonia + L-Glutamate. L-Glutamine + H2O <=> L-Glutamate + Ammonia (R00256, EC 6.3.5.5). Catalysed by carbamoyl-phosphate synthase large subunit: RhiXN_07420; carbamoyl-phosphate synthase small subunit: RhiXN_06553; carbamoyl-phosphate synthase / aspartate carbamoyltransferase: RhiXN_07705.
L-Glutamine => Carbamoyl phosphate. 2 ATP + L-Glutamine + HCO3- + H2O <=> 2 ADP + Orthophosphate + L-Glutamate + Carbamoyl phosphate (R00575, EC 6.3.5.5). Catalysed by carbamoyl-phosphate synthase large subunit: RhiXN_07420; carbamoyl-phosphate synthase small subunit: RhiXN_06553; carbamoyl-phosphate synthase / aspartate carbamoyltransferase: RhiXN_07705.
2-Oxoglutaramate => 2-Oxoglutarate. 2-Oxoglutaramate + H2O <=> 2-Oxoglutarate + Ammonia (R00269, EC 3.5.1.3). Catalysed by omega-amidase: RhiXN_02016.
L-Glutamine => D-Glucosamine 6-phosphate. L-Glutamine + D-Fructose 6-phosphate <=> L-Glutamate + D-Glucosamine 6-phosphate (R00768, EC 2.6.1.16). Catalysed by glutamine---fructose-6-phosphate transaminase (isomerizing): RhiXN_00502.
L-Glutamine => 5-Phosphoribosylamine. 5-Phosphoribosylamine + Diphosphate + L-Glutamate <=> L-Glutamine + 5-Phospho-alpha-D-ribose 1-diphosphate + H2O (R01072, EC 2.4.2.14). Catalysed by amidophosphoribosyltransferase: RhiXN_02232.
(S)-1-Pyrroline-5-carboxylate <=> L-Glutamate. (S)-1-Pyrroline-5-carboxylate + NAD+ + 2 H2O <=> L-Glutamate + NADH + H+ (R00707, EC 1.2.1.88). Catalysed by 1-pyrroline-5-carboxylate dehydrogenase: RhiXN_04594.
(S)-1-Pyrroline-5-carboxylate <=> L-Glutamate. (S)-1-Pyrroline-5-carboxylate + NADP+ + 2 H2O <=> L-Glutamate + NADPH + H+ (R00708, EC 1.2.1.88). Catalysed by 1-pyrroline-5-carboxylate dehydrogenase: RhiXN_04594.
L-Alanine <=> Pyruvate. L-Alanine + 2-Oxoglutarate <=> Pyruvate + L-Glutamate (R00258, EC 2.6.1.2). Catalysed by alanine transaminase: RhiXN_11115.
L-Alanine => Pyruvate. L-Alanine + Glyoxylate <=> Pyruvate + Glycine (R00369, EC 2.6.1.44). Catalysed by alanine-glyoxylate transaminase / serine-glyoxylate transaminase / serine-pyruvate transaminase: RhiXN_05068.
2-Oxosuccinamate => Oxaloacetate. 2-Oxosuccinamate + H2O <=> Oxaloacetate + Ammonia (R00348, EC 3.5.1.3). Catalysed by omega-amidase: RhiXN_02016.
L-Aspartate <=> Oxaloacetate. L-Aspartate + 2-Oxoglutarate <=> Oxaloacetate + L-Glutamate (R00355, EC 2.6.1.1). Catalysed by aspartate aminotransferase, cytoplasmic: RhiXN_02030; aspartate aminotransferase, mitochondrial: RhiXN_11552.
L-Asparagine => L-Aspartate. L-Asparagine + H2O <=> L-Aspartate + Ammonia (R00485, EC 3.5.1.1). Catalysed by L-asparaginase: RhiXN_02990.
L-Aspartate <=> L-Asparagine. ATP + L-Aspartate + L-Glutamine + H2O <=> AMP + Diphosphate + L-Asparagine + L-Glutamate (R00578, EC 6.3.5.4). Catalysed by asparagine synthase (glutamine-hydrolysing): RhiXN_01572.
L-Aspartate => N6-(1,2-Dicarboxyethyl)-AMP. GTP + IMP + L-Aspartate <=> GDP + Orthophosphate + N6-(1,2-Dicarboxyethyl)-AMP (R01135, EC 6.3.4.4). Catalysed by adenylosuccinate synthase: RhiXN_02658.
N6-(1,2-Dicarboxyethyl)-AMP => Fumarate. N6-(1,2-Dicarboxyethyl)-AMP <=> Fumarate + AMP (R01083, EC 4.3.2.2). Catalysed by adenylosuccinate lyase: RhiXN_07060, RhiXN_10476.
L-Aspartate => N-Carbamoyl-L-aspartate. Carbamoyl phosphate + L-Aspartate <=> Orthophosphate + N-Carbamoyl-L-aspartate (R01397, EC 2.1.3.2). Catalysed by carbamoyl-phosphate synthase / aspartate carbamoyltransferase: RhiXN_07705.
L-Aspartate => N-(L-Arginino)succinate. ATP + L-Citrulline + L-Aspartate <=> AMP + Diphosphate + N-(L-Arginino)succinate (R01954, EC 6.3.4.5). Catalysed by argininosuccinate synthase: RhiXN_05180.
N-(L-Arginino)succinate => Fumarate. N-(L-Arginino)succinate <=> Fumarate + L-Arginine (R01086, EC 4.3.2.1). Catalysed by argininosuccinate lyase: RhiXN_02026.

Modules complete in this genome:
GABA (gamma-Aminobutyrate) shunt (M00027)
